LPS lipid A biosynthesis in Vibrio anguillarum

Class: Bacterial outer membrane biogenesis. Proteins placed by automatic annotation (unreviewed entries).

Member: glucosamine-1-phosphate N-acetyltransferase (EC 2.3.1.157); UDP-N-acetylglucosamine diphosphorylase (EC 2.7.7.23). Genes: glmU (DYL72_07525, A0A191W7K1)
  alpha-D-glucosamine 1-phosphate + acetyl-CoA = N-acetyl-alpha-D-glucosamine 1-phosphate + CoA + H(+) [RHEA:13725]
  N-acetyl-alpha-D-glucosamine 1-phosphate + UTP + H(+) = UDP-N-acetyl-alpha-D-glucosamine + diphosphate [RHEA:13509]
Member: UDP-3-O-(3-hydroxymyristoyl)glucosamine N-acyltransferase (EC 2.3.1.191). Genes: lpxD (DYL72_03950, A0A1Y0NSM4)
  a UDP-3-O-[(3R)-3-hydroxyacyl]-alpha-D-glucosamine + a (3R)-hydroxyacyl-[ACP] = a UDP-2-N,3-O-bis[(3R)-3-hydroxyacyl]-alpha-D-glucosamine + holo-[ACP] + H(+) [RHEA:53836]
Member: lipid-A-disaccharide synthase (EC 2.4.1.182). Genes: lpxB (DYL72_03935, A0A289GE75)
  a lipid X + a UDP-2-N,3-O-bis[(3R)-3-hydroxyacyl]-alpha-D-glucosamine = a lipid A disaccharide + UDP + H(+) [RHEA:67828]
